Organism: Mus musculus (translated from human by orthology)
Evidence: text mining, prediction, high-throughput screens or automatic expansion of pathway diagrams; not curated as such by hand

Text-mined or predicted regulation:
App (Amyloid-beta precursor protein) acts on [this gene product] [REACH; PMID 24188406, 29332042]
Adam17 (Disintegrin and metalloproteinase domain-containing protein 17) acts on [this gene product] [Sparser; PMID 28314444]
Arl15 (ADP-ribosylation factor-like protein 15) acts on [this gene product] [REACH; PMID 28322786]
Capg acts on [this gene product] [REACH; PMID 31660072]
Cd28 (T-cell-specific surface glycoprotein CD28) acts on [this gene product] [Sparser; PMID 19122654]
Egf (Pro-epidermal growth factor) acts on [this gene product] [Sparser; PMID 25321192]
Epha2 (Ephrin type-A receptor 2) acts on [this gene product] [REACH; PMID 20837138]
Hck (Tyrosine-protein kinase HCK) acts on [this gene product] [NetworKIN; PMID 17570479]
Igf1 (Insulin-like growth factor 1) acts on [this gene product] [REACH; PMID 22575459]
Prkg1 (cGMP-dependent protein kinase 1) acts on [this gene product] [NetworKIN; PMID 17570479]
Serpine1 acts on [this gene product] [REACH; PMID 18782353]
Slc38a3 (Sodium-coupled neutral amino acid transporter 3) acts on [this gene product] [REACH; PMID 28202352]
Timp1 (Metalloproteinase inhibitor 1) acts on [this gene product] [REACH; PMID 28430130]
Tnf (Tumor necrosis factor) acts on [this gene product] [REACH; PMID 28314444]
Ulk1 acts on [this gene product] [REACH; PMID 32317083]
Ppard (Peroxisome proliferator-activated receptor delta) induces transcription of [this gene product] [GEREDB; PMID 14748722, 16581799]
Jun (Transcription factor Jun) induces transcription of [this gene product] [GEREDB; PMID 19910471]
Transcription factors without a cited paper, each regulates transcription of [this gene product]: Cebpa, Ctcf, E2f4, Egr1, Ets1, Foxp1, Hnf4a, Mitf, Stat1, Tfap2c [PAZAR, DoRothEA confidence D]; E2f1, Fos [HOCOMOCO, PAZAR, DoRothEA confidence C]; Elf1 [ENCODE-proximal]; Rxra [ARACNe-GTEx, KEGG, DoRothEA confidence D]
Phosphorylation at Ser244 by Rps6ka3 [NCI-PID; PMID 10480933, 10856237]; App [REACH; PMID 24188406, 29332042]; Map3k5 [REACH; PMID 28092656]; Timp1 [REACH; PMID 28430130]; Serpine1 [REACH; PMID 18782353]; Epha2 [REACH; PMID 20837138]; Igf1 [REACH; PMID 22575459]; Arl15 [REACH; PMID 28322786]; Slc38a3 [REACH; PMID 28202352]; Tnf [REACH; PMID 28314444]; Capg [REACH; PMID 31660072]; Adam17 [Sparser; PMID 28314444]; Prkce [Sparser; PMID 19168130]; Egf [Sparser; PMID 25321192]; Prkg1 [KEA; PMID 17570479]
Phosphorylation at Thr516 by Cd28 [Sparser; PMID 19122654]

Target: Pdpk1
Identifier: Q9Z2A0
Protein name: 3-phosphoinositide-dependent protein kinase 1